Streptomyces seoulensis A01
===========================

Carbohydrate-active enzymes of this genome, by CAZy family (locus or protein name [GenBank protein]).
Taxonomy ID: 73044
Lineage: cellular organisms; Bacteria; Bacillati; Actinomycetota; Actinomycetes; Kitasatosporales; Streptomycetaceae; Streptomyces
Glycoside Hydrolases (GH) in 120 proteins; GlycosylTransferases (GT) in 69 proteins; Carbohydrate Esterases (CE) in 12 proteins; Auxiliary Activitys (AA) in 4 proteins; Carbohydrate-Binding Modules (CBM) in 65 proteins

GH1 (5): HUT11_03475 [QKW25295.1]; HUT11_32085 [QKW30245.1]; HUT11_16010 [QKW27451.1]; HUT11_17240 [QKW27667.1]; HUT11_17265 [QKW27671.1]
GH2 (2): HUT11_05260 [QKW25600.1]; HUT11_04395 [QKW25456.1]
GH3 (5): HUT11_14955 [QKW27276.1]; HUT11_09920 [QKW26383.1]; HUT11_17070 [QKW27637.1]; HUT11_24935 [QKW31217.1]; HUT11_03470 [QKW25294.1]
GH4 (2): HUT11_32205 [QKW30262.1]; HUT11_16665 [QKW27569.1]
GH5 (2): HUT11_03855 [QKW25363.1]; HUT11_35010 [QKW30751.1]
GH5+CBM2 (1): HUT11_19660 [QKW28091.1]
GH6 (1): HUT11_17435 [QKW31095.1]
GH10+CBM2 (1): HUT11_34590 [QKW30677.1]
GH12+CBM2 (1): HUT11_04080 [QKW25403.1]
GH13 (8): HUT11_14655 [QKW27224.1]; HUT11_27715 [QKW29478.1]; HUT11_27710 (TreS) [QKW29477.1]; HUT11_30545 (TreY) [QKW29979.1]; HUT11_08710 (TreS) [QKW26166.1]; HUT11_08705 [QKW26165.1]; HUT11_22200 [QKW28514.1]; HUT11_32255 [QKW30272.1]
GH13+CBM20 (1): HUT11_04230 [QKW25431.1]
GH13+CBM41+CBM41+CBM48+GH13 (1): HUT11_14635 (PulA) [QKW27220.1]
GH15 (4): HUT11_12925 [QKW26915.1]; HUT11_33770 [QKW30529.1]; HUT11_12655 [QKW31015.1]; HUT11_34355 [QKW30634.1]
GH16+CBM13 (1): HUT11_33910 [QKW30554.1]
GH16+CBM13+CBM13 (1): HUT11_02185 [QKW25063.1]
GH18 (2): HUT11_15910 [QKW27431.1]; HUT11_05765 [QKW25685.1]
GH18+CBM5 (2): HUT11_32605 [QKW30335.1]; HUT11_34545 [QKW30670.1]
GH20 (4): HUT11_17935 [QKW27789.1]; HUT11_17180 [QKW31089.1]; HUT11_03250 [QKW25254.1]; HUT11_25395 [QKW29072.1]
GH23 (1): HUT11_20470 [QKW28235.1]
GH25 (2): HUT11_27835 [QKW29499.1]; HUT11_27155 [QKW29379.1]
GH30+CBM13 (1): HUT11_28240 [QKW29572.1]
GH31 (2): HUT11_16065 [QKW31073.1]; HUT11_10830 [QKW26545.1]
GH31+CBM51 (1): HUT11_08070 [QKW26058.1]
GH35 (2): HUT11_15595 [QKW27379.1]; HUT11_06405 [QKW25789.1]
GH38 (1): HUT11_03845 [QKW25361.1]
GH39 (1): HUT11_12405 [QKW26823.1]
GH43 (2): HUT11_07770 [QKW26009.1]; HUT11_05270 [QKW25602.1]
GH46 (1): HUT11_34360 [QKW30635.1]
GH51+CBM2 (1): HUT11_04400 [QKW25457.1]
GH54+CBM13+CBM13 (1): HUT11_05265 [QKW25601.1]
GH64+CBM6 (1): HUT11_05630 [QKW25662.1]
GH65 (2): HUT11_09420 [QKW26293.1]; HUT11_34320 [QKW30627.1]
GH75 (1): HUT11_09215 [QKW30966.1]
GH76 (1): HUT11_06505 [QKW25805.1]
GH77 (1): HUT11_16610 (MalQ) [QKW27558.1]
GH85 (1): HUT11_03850 [QKW25362.1]
GH87+CBM32 (1): HUT11_32260 [QKW30273.1]
GH89+CBM108 (1): HUT11_06490 [QKW25803.1]
GH92 (4): HUT11_34910 [QKW30733.1]; HUT11_33285 [QKW30449.1]; HUT11_30175 [QKW29915.1]; HUT11_30170 [QKW29914.1]
GH92+CBM13+CBM13 (1): HUT11_05640 [QKW30892.1]
GH93+CBM13 (1): HUT11_01110 [QKW24891.1]
GH101+CBM32 (1): HUT11_06410 [QKW25790.1]
GH114 (2): HUT11_08125 (fragment) [QKW30950.1]; HUT11_14400 [QKW31038.1]
GH135 (1): HUT11_08120 [QKW26066.1]
GH136 (1): HUT11_06110 [QKW25741.1]
GH154 (1): HUT11_06115 [QKW25742.1]
GH171 (1): HUT11_12245 [QKW26796.1]
GH178 (1): HUT11_15130 [QKW27300.1]
GH184 (1): HUT11_26450 [QKW29257.1]
GHnc (9): HUT11_16850 [QKW31084.1]; HUT11_25235 [QKW29044.1]; HUT11_12800 [QKW26892.1]; HUT11_34440 (fragment) [QKW30651.1]; HUT11_13515 [QKW27021.1]; HUT11_06325 [QKW25777.1]; HUT11_26065 [QKW29190.1]; HUT11_15175 [QKW27307.1]; HUT11_24265 [QKW28875.1]
GHnc+CBM50 (4): HUT11_18695 [QKW27925.1]; HUT11_18690 [QKW27924.1]; HUT11_12560 [QKW26850.1]; HUT11_33250 [QKW30444.1]
GT1 (5): HUT11_30575 (MgT) [QKW29984.1]; HUT11_01880 [QKW25014.1]; HUT11_05525 [QKW25643.1]; HUT11_02560 [QKW25127.1]; HUT11_34205 [QKW31392.1]
GT2 (24): HUT11_09525 [QKW26313.1]; HUT11_18155 [QKW27826.1]; HUT11_25450 [QKW29082.1]; HUT11_12385 [QKW26820.1]; HUT11_31710 [QKW30179.1]; HUT11_18150 [QKW27825.1]; HUT11_00530 [QKW24790.1]; HUT11_16320 [QKW27506.1]; HUT11_06525 [QKW25809.1]; HUT11_18440 [QKW27876.1]; HUT11_05885 [QKW30898.1]; HUT11_30910 [QKW30044.1]; HUT11_18185 [QKW31109.1]; HUT11_21060 [QKW28323.1]; HUT11_20610 [QKW28257.1]; HUT11_30870 [QKW31321.1]; HUT11_11715 [QKW26701.1]; HUT11_16325 [QKW27507.1]; HUT11_18160 [QKW27827.1]; HUT11_17425 [QKW31094.1]; HUT11_22790 [QKW28613.1]; HUT11_33235 [QKW30441.1]; HUT11_30915 [QKW30045.1]; HUT11_10965 [QKW26570.1]
GT4 (15): HUT11_30890 [QKW30041.1]; HUT11_15140 [QKW27302.1]; HUT11_11400 [QKW26650.1]; HUT11_09435 [QKW26296.1]; HUT11_08095 (PelF) [QKW26061.1]; HUT11_16815 [QKW31080.1]; HUT11_32115 [QKW31352.1]; HUT11_12665 [QKW26870.1]; HUT11_16330 [QKW31077.1]; HUT11_16840 [QKW27599.1]; HUT11_20200 (MshA) [QKW28187.1]; HUT11_33270 (GlgA) [QKW31375.1]; HUT11_26655 [QKW29293.1]; HUT11_14195 [QKW27143.1]; HUT11_31715 [QKW30180.1]
GT9 (1): HUT11_30880 [QKW30039.1]
GT20 (1): HUT11_19895 [QKW28134.1]
GT28 (2): HUT11_32855 [QKW31367.1]; HUT11_13940 (MurG) [QKW27097.1]
GT35 (1): HUT11_27720 [QKW29479.1]
GT39 (1): HUT11_18950 [QKW27971.1]
GT51 (5): HUT11_22935 [QKW28639.1]; HUT11_21585 [QKW28410.1]; HUT11_15330 [QKW31062.1]; HUT11_17635 [QKW27734.1]; HUT11_26115 [QKW29199.1]
GT81 (1): HUT11_19890 [QKW28133.1]
GT87 (3): HUT11_15220 [QKW27315.1]; HUT11_19800 [QKW28117.1]; HUT11_34260 [QKW30616.1]
GT119 (4): HUT11_13945 (FtsW) [QKW27098.1]; HUT11_16380 (RodA) [QKW27517.1]; HUT11_21890 [QKW28461.1]; HUT11_27225 [QKW31267.1]
GT121 (1): HUT11_16825 [QKW27597.1]
GTnc (4): HUT11_18380 [QKW27866.1]; HUT11_30885 [QKW30040.1]; HUT11_17995 [QKW27799.1]; HUT11_32480 [QKW30316.1]
CE1 (1): HUT11_05160 [QKW25582.1]
CE1+CBM2 (1): HUT11_34595 [QKW30678.1]
CE4 (4): HUT11_32865 [QKW30378.1]; HUT11_34850 [QKW30723.1]; HUT11_30855 [QKW31320.1]; HUT11_33365 [QKW30464.1]
CE4+GT2 (1): HUT11_18050 [QKW27809.1]
CE7 (1): HUT11_30100 (fragment) [QKW29902.1]
CE9 (1): HUT11_19920 (NagA) [QKW28138.1]
CE14 (3): HUT11_26390 (MshB) [QKW29246.1]; HUT11_06835 [QKW25860.1]; HUT11_25795 (McA) [QKW29140.1]
AA10 (2): HUT11_12435 [QKW26829.1]; HUT11_17410 [QKW27698.1]
AA10+CBM2 (1): HUT11_34935 [QKW30738.1]
AA10+CBM5 (1): HUT11_29900 [QKW29867.1]
CBM2 (2): HUT11_04150 [QKW25416.1]; HUT11_30730 [QKW30015.1]
CBM2+GH18 (3): HUT11_30265 [QKW29933.1]; HUT11_27440 [QKW29428.1]; HUT11_17270 [QKW27672.1]
CBM2+GH48 (1): HUT11_31955 [QKW30225.1]
CBM2+GH5 (1): HUT11_31960 [QKW30226.1]
CBM2+GH6 (1): HUT11_31965 [QKW30227.1]
CBM3+GHnc (1): HUT11_03245 [QKW25253.1]
CBM5 (1): HUT11_27280 [QKW29400.1]
CBM11+GH3 (1): HUT11_28245 [QKW29573.1]
CBM12 (3): HUT11_00110 [QKW24730.1]; HUT11_24570 [QKW28929.1]; HUT11_21915 [QKW28464.1]
CBM12+GH19 (1): HUT11_00280 [QKW24753.1]
CBM13 (4): HUT11_06380 [QKW30912.1]; HUT11_07640 [QKW25988.1]; HUT11_35015 [QKW30752.1]; HUT11_32905 [QKW30384.1]
CBM13+GH18 (1): HUT11_03965 [QKW25381.1]
CBM16+GH18 (2): HUT11_25965 [QKW29170.1]; HUT11_28925 [QKW29691.1]
CBM32+CBM32+CBM32+GH16 (1): HUT11_02510 [QKW30838.1]
CBM32+CBM32+CBM32+GH87 (1): HUT11_02745 [QKW25159.1]
CBM32+CBM32+GH55 (1): HUT11_08185 [QKW26078.1]
CBM32+GH158+CBM32 (1): HUT11_03460 [QKW25292.1]
CBM32+GH64 (1): HUT11_03960 [QKW25380.1]
CBM35 (1): HUT11_19930 [QKW28140.1]
CBM48+GH13 (6): HUT11_08690 (GlgX) [QKW26162.1]; HUT11_30550 (GlgX) [QKW29980.1]; HUT11_30530 (TreZ) [QKW29977.1]; HUT11_27700 (GlgB) [QKW29475.1]; HUT11_08720 (GlgB) [QKW26168.1]; HUT11_27785 (GlgX) [QKW31278.1]
CBM50 (1): HUT11_28785 [QKW29666.1]
CBMnc (3): HUT11_28825 [QKW29674.1]; HUT11_34025 [QKW30575.1]; HUT11_28830 [QKW29675.1]